A KEGG organism pathway
Organism: Borreliella bissettii (Prokaryotes > Bacteria > Spirochaetota > Borreliella)
Derived from the reference map by orthology, which does not show that the pathway is active here.
Only part of this genome's gene assignments is listed here.

Reactions:
  D-Tagatose 6-phosphate <=> D-Tagatose 1,6-bisphosphate. D-Tagatose 6-phosphate + ATP <=> D-Tagatose 1,6-bisphosphate + ADP (R03236, EC 2.7.1.11). Catalysed by 6-phosphofructokinase 1: pfk6 (BbiDN127_0739).
  D-Tagatose 6-phosphate <=> D-Tagatose 1,6-bisphosphate. CTP + D-Tagatose 6-phosphate <=> CDP + D-Tagatose 1,6-bisphosphate (R03237, EC 2.7.1.11). Catalysed by 6-phosphofructokinase 1: pfk6.
  D-Tagatose 6-phosphate <=> D-Tagatose 1,6-bisphosphate. UTP + D-Tagatose 6-phosphate <=> UDP + D-Tagatose 1,6-bisphosphate (R03238, EC 2.7.1.11). Catalysed by 6-phosphofructokinase 1: pfk6.
  D-Tagatose 6-phosphate <=> D-Tagatose 1,6-bisphosphate. ITP + D-Tagatose 6-phosphate <=> IDP + D-Tagatose 1,6-bisphosphate (R03239, EC 2.7.1.11). Catalysed by 6-phosphofructokinase 1: pfk6.
  D-Glucose 1-phosphate <=> UDP-glucose. UTP + D-Glucose 1-phosphate <=> Diphosphate + UDP-glucose (R00289, EC 2.7.7.9). Catalysed by UTP--glucose-1-phosphate uridylyltransferase: BbiDN127_0003, gtaB (BbiDN127_0206).
  D-Glucose 1-phosphate <=> alpha-D-Glucose 6-phosphate (R00959, EC 5.4.2.2). Catalysed by phosphoglucomutase: BbiDN127_0004.

The pathway described above: Galactose metabolism - Borreliella bissettii
KEGG pathway bbs00052
Class: Metabolism > Carbohydrate metabolism
